One subsystem of EMBL GEMs Clostridium puniceum DSM 2619, a genome-scale metabolic model of Clostridium puniceum DSM 2619: 101 reactions and 13 genes.
The model file names no subsystems; reactions are grouped by the subsystem or pathway that their identifiers have in BiGG, VMH, KEGG or MetaCyc, so a group may be only a fragment of its pathway.

1. 2-acyl-glycerophospho-ethanolamine acyltransferase (n-C14:1)
   2-Acyl-sn-glycero-3-phosphoethanolamine (n-C14:1) + ATP + Tetradecenoate (n-C14:1) → AMP + Phosphatidylethanolamine (ditetradec-7-enoyl, n-C14:1) + Diphosphate  (cytosol)

2. Diacylglycerol kinase (n-C14:0)
   1,2-Diacyl-sn-glycerol (ditetradecanoyl, n-C14:0) + ATP → ADP + H+ + 1,2-ditetradecanoyl-sn-glycerol 3-phosphate  (cytosol)
   Genes: WP_077848547.1

3. CDP-diacylglycerol synthetase (n-C14:0), EC 2.7.7.41
   CTP + H+ + 1,2-ditetradecanoyl-sn-glycerol 3-phosphate → CDP-1,2-ditetradecanoylglycerol + Diphosphate  (cytosol)
   Genes: WP_077849678.1 or WP_077849689.1

4. Phosphatidylglycerol synthase (n-C14:0)
   CDP-1,2-ditetradecanoylglycerol + Glycerol 3-phosphate → CMP + H+ + Phosphatidylglycerophosphate (ditetradecanoyl, n-C14:0)  (cytosol)
   Genes: WP_077849615.1

5. Phosphatidylglycerol phosphate phosphatase (n-C14:0)
   H2O + Phosphatidylglycerophosphate (ditetradecanoyl, n-C14:0) → Phosphatidylglycerol (ditetradecanoyl, n-C14:0) + Phosphate  (cytosol)

6. Phosphatidylserine syntase (n-C14:0)
   CDP-1,2-ditetradecanoylglycerol + L-Serine → CMP + H+ + Phosphatidylserine (ditetradecanoyl, n-C14:0)  (cytosol)
   Genes: WP_077847709.1

7. Phosphatidylserine decarboxylase (n-C14:0)
   H+ + Phosphatidylserine (ditetradecanoyl, n-C14:0) → CO2 + Phosphatidylethanolamine (ditetradecanoyl, n-C14:0)  (cytosol)
   Genes: WP_077849858.1

8. Diacylglycerol kinase (n-C16:0), EC 2.7.1.107
   1,2-Diacyl-sn-glycerol (dihexadecanoyl, n-C16:0) + ATP → ADP + H+ + 1,2-dihexadecanoyl-sn-glycerol 3-phosphate  (cytosol)
   Genes: WP_077848547.1

9. CDP-diacylglycerol synthetase (n-C16:0), EC 2.7.7.41
   CTP + H+ + 1,2-dihexadecanoyl-sn-glycerol 3-phosphate → CDP-1,2-dihexadecanoylglycerol + Diphosphate  (cytosol)
   Genes: WP_077849678.1 or WP_077849689.1

10. Phosphatidylglycerol synthase (n-C16:0), EC 2.7.8.5
   CDP-1,2-dihexadecanoylglycerol + Glycerol 3-phosphate → CMP + H+ + Phosphatidylglycerophosphate (dihexadecanoyl, n-C16:0)  (cytosol)
   Genes: WP_077845536.1 or WP_077849615.1

11. Phosphatidylglycerol phosphate phosphatase (n-C16:0), EC 3.1.3.27
   H2O + Phosphatidylglycerophosphate (dihexadecanoyl, n-C16:0) → Phosphatidylglycerol (dihexadecanoyl, n-C16:0) + Phosphate  (cytosol)

12. Phosphatidylserine syntase (n-C16:0), EC 2.7.8.8
   CDP-1,2-dihexadecanoylglycerol + L-Serine → CMP + H+ + Phosphatidylserine (dihexadecanoyl, n-C16:0)  (cytosol)
   Genes: WP_077847709.1

13. Phosphatidylserine decarboxylase (n-C16:0), EC 4.1.1.65
   H+ + Phosphatidylserine (dihexadecanoyl, n-C16:0) → CO2 + Phosphatidylethanolamine (dihexadecanoyl, n-C16:0)  (cytosol)
   Genes: WP_077849858.1

14. Diacylglycerol kinase (n-C16:1)
   1,2-Diacyl-sn-glycerol (dihexadec-9-enoyl, n-C16:1) + ATP → ADP + H+ + 1,2-dihexadec-9-enoyl-sn-glycerol 3-phosphate  (cytosol)
   Genes: WP_077848547.1

15. CDP-diacylglycerol synthetase (n-C16:1), EC 2.7.7.41
   CTP + H+ + 1,2-dihexadec-9-enoyl-sn-glycerol 3-phosphate → CDP-1,2-dihexadec-9-enoylglycerol + Diphosphate  (cytosol)
   Genes: WP_077849678.1 or WP_077849689.1

16. Phosphatidylglycerol synthase (n-C16:1), EC 2.7.8.5
   CDP-1,2-dihexadec-9-enoylglycerol + Glycerol 3-phosphate → CMP + H+ + Phosphatidylglycerophosphate (dihexadec-9-enoyl, n-C16:1)  (cytosol)
   Genes: WP_077849615.1

17. Phosphatidylglycerol phosphate phosphatase (n-C16:1), EC 3.1.3.27
   H2O + Phosphatidylglycerophosphate (dihexadec-9-enoyl, n-C16:1) → Phosphatidylglycerol (dihexadec-9-enoyl, n-C16:1) + Phosphate  (cytosol)

18. Phosphatidylserine syntase (n-C16:1), EC 2.7.8.8
   CDP-1,2-dihexadec-9-enoylglycerol + L-Serine → CMP + H+ + Phosphatidylserine (dihexadec-9-enoyl, n-C16:1)  (cytosol)
   Genes: WP_077847709.1

19. Phosphatidylserine decarboxylase (n-C16:1), EC 4.1.1.65
   H+ + Phosphatidylserine (dihexadec-9-enoyl, n-C16:1) → CO2 + Phosphatidylethanolamine (dihexadec-9enoyl, n-C16:1)  (cytosol)
   Genes: WP_077849858.1

20. Diacylglycerol kinase (n-C18:0)
   1,2-Diacyl-sn-glycerol (dioctadecanoyl, n-C18:0) + ATP → ADP + H+ + 1,2-dioctadecanoyl-sn-glycerol 3-phosphate  (cytosol)
   Genes: WP_077848547.1

21. CDP-diacylglycerol synthetase (n-C18:0), EC 2.7.7.41
   CTP + H+ + 1,2-dioctadecanoyl-sn-glycerol 3-phosphate → CDP-1,2-dioctadecanoylglycerol + Diphosphate  (cytosol)
   Genes: WP_077849678.1 or WP_077849689.1

22. Phosphatidylglycerol synthase (n-C18:0), EC 2.7.8.5
   CDP-1,2-dioctadecanoylglycerol + Glycerol 3-phosphate → CMP + H+ + Phosphatidylglycerophosphate (dioctadecanoyl, n-C18:0)  (cytosol)
   Genes: WP_077849615.1

23. Phosphatidylserine syntase (n-C18:0), EC 2.7.8.8
   CDP-1,2-dioctadecanoylglycerol + L-Serine → CMP + H+ + Phosphatidylserine (dioctadecanoyl, n-C18:0)  (cytosol)
   Genes: WP_077847709.1

24. Phosphatidylserine decarboxylase (n-C18:0), EC 4.1.1.65
   H+ + Phosphatidylserine (dioctadecanoyl, n-C18:0) → CO2 + Phosphatidylethanolamine (dioctadecanoyl, n-C18:0)  (cytosol)
   Genes: WP_077849858.1

25. Diacylglycerol kinase (n-C18:1)
   1,2-Diacyl-sn-glycerol (dioctadec-11-enoyl, n-C18:1) + ATP → ADP + H+ + 1,2-dioctadec-11-enoyl-sn-glycerol 3-phosphate  (cytosol)
   Genes: WP_077848547.1

26. CDP-diacylglycerol synthetase (n-C18:1), EC 2.7.7.41
   CTP + H+ + 1,2-dioctadec-11-enoyl-sn-glycerol 3-phosphate → CDP-1,2-dioctadec-11-enoylglycerol + Diphosphate  (cytosol)
   Genes: WP_077849678.1 or WP_077849689.1

27. Phosphatidylglycerol synthase (n-C18:1), EC 2.7.8.5
   CDP-1,2-dioctadec-11-enoylglycerol + Glycerol 3-phosphate → CMP + H+ + Phosphatidylglycerophosphate (dioctadec-11-enoyl, n-C18:1)  (cytosol)
   Genes: WP_077849615.1

28. Phosphatidylglycerol phosphate phosphatase (n-C18:1), EC 3.1.3.27
   H2O + Phosphatidylglycerophosphate (dioctadec-11-enoyl, n-C18:1) → Phosphatidylglycerol (dioctadec-11-enoyl, n-C18:1) + Phosphate  (cytosol)

29. Phosphatidylserine syntase (n-C18:1), EC 2.7.8.8
   CDP-1,2-dioctadec-11-enoylglycerol + L-Serine → CMP + H+ + Phosphatidylserine (dioctadec-11-enoyl, n-C18:1)  (cytosol)
   Genes: WP_077847709.1

30. Phosphatidylserine decarboxylase (n-C18:1), EC 4.1.1.65
   H+ + Phosphatidylserine (dioctadec-11-enoyl, n-C18:1) → CO2 + Phosphatidylethanolamine (dioctadec-11-enoyl, n-C18:1)  (cytosol)
   Genes: WP_077849858.1

31. Lysophospholipase L2 (2-acylglycerophosphotidate, n-C12:0), EC 3.1.1.5
   2-dodecanoyl-sn-glycerol 3-phosphate + H2O → Dodecanoate (n-C12:0) + Glycerol 3-phosphate + 2 H+  (cytosol)
   Genes: WP_077847008.1

32. Glycerol-3-phosphate acyltransferase (C12:0), EC 2.3.1.15
   Dodecanoyl-ACP (n-C12:0ACP) + Glycerol 3-phosphate → 1-dodecanoyl-sn-glycerol 3-phosphate + Acyl carrier protein  (cytosol)
   Genes: WP_077849653.1

33. 1-tetradecanoyl-sn-glycerol 3-phosphate O-acyltransferase (n-C12:0), EC 2.3.1.51
   1-dodecanoyl-sn-glycerol 3-phosphate + Dodecanoyl-ACP (n-C12:0ACP) → Acyl carrier protein + 1,2-didodecanoyl-sn-glycerol 3-phosphate  (cytosol)
   Genes: WP_077847702.1 or WP_077849607.1

34. CDP-diacylglycerol synthetase (n-C12:0), EC 2.7.7.41
   CTP + H+ + 1,2-didodecanoyl-sn-glycerol 3-phosphate → CDP-1,2-didodecanoylglycerol + Diphosphate  (cytosol)
   Genes: WP_077849678.1 or WP_077849689.1

35. Phosphatidylglycerol synthase (n-C12:0), EC 2.7.8.5
   CDP-1,2-didodecanoylglycerol + Glycerol 3-phosphate → CMP + H+ + Phosphatidylglycerophosphate (didodecanoyl, n-C12:0)  (cytosol)
   Genes: WP_077849615.1

36. Phosphatidylglycerol phosphate phosphatase (n-C14:0), EC 3.1.3.27
   H2O + Phosphatidylglycerophosphate (didodecanoyl, n-C12:0) → Phosphatidylglycerol (didodecanoyl, n-C12:0) + Phosphate  (cytosol)

37. Phosphatidylserine syntase (n-C12:0), EC 2.7.8.8
   CDP-1,2-didodecanoylglycerol + L-Serine → CMP + H+ + Phosphatidylserine (didodecanoyl, n-C12:0)  (cytosol)
   Genes: WP_077847709.1

38. Phosphatidylserine decarboxylase (n-C12:0), EC 4.1.1.65
   H+ + Phosphatidylserine (didodecanoyl, n-C12:0) → CO2 + Phosphatidylethanolamine (didodecanoyl, n-C12:0)  (cytosol)
   Genes: WP_077849858.1

39. Phosphatidate phosphatase (n-C12:0)
   H2O + 1,2-didodecanoyl-sn-glycerol 3-phosphate → 1,2-Diacyl-sn-glycerol (didodecanoyl, n-C12:0) + Phosphate  (cytosol)

40. Diacylglycerol kinase (n-C12:0)
   1,2-Diacyl-sn-glycerol (didodecanoyl, n-C12:0) + ATP → ADP + H+ + 1,2-didodecanoyl-sn-glycerol 3-phosphate  (cytosol)
   Genes: WP_077848547.1

41. Glycerol-3-phosphate acyltransferase (C14:0), EC 2.3.1.15
   Glycerol 3-phosphate + Myristoyl-ACP (n-C14:0ACP) → 1-tetradecanoyl-sn-glycerol 3-phosphate + Acyl carrier protein  (cytosol)
   Genes: WP_077849653.1

42. 1-tetradecanoyl-sn-glycerol 3-phosphate O-acyltransferase (n-C14:0), EC 2.3.1.51
   1-tetradecanoyl-sn-glycerol 3-phosphate + Myristoyl-ACP (n-C14:0ACP) → Acyl carrier protein + 1,2-ditetradecanoyl-sn-glycerol 3-phosphate  (cytosol)
   Genes: WP_077847702.1 or WP_077849607.1

43. Glycerol-3-phosphate acyltransferase (C16:0), EC 2.3.1.15
   Glycerol 3-phosphate + Palmitoyl-ACP (n-C16:0ACP) → 1-hexadecanoyl-sn-glycerol 3-phosphate + Acyl carrier protein  (cytosol)
   Genes: WP_077849653.1

44. 1-hexadecanoyl-sn-glycerol 3-phosphate O-acyltransferase (n-C16:0), EC 2.3.1.51
   1-hexadecanoyl-sn-glycerol 3-phosphate + Palmitoyl-ACP (n-C16:0ACP) → Acyl carrier protein + 1,2-dihexadecanoyl-sn-glycerol 3-phosphate  (cytosol)
   Genes: WP_077847702.1 or WP_077849607.1

45. Glycerol-3-phosphate acyltransferase (C16:1), EC 2.3.1.15
   Glycerol 3-phosphate + Cis-hexadec-9-enoyl-[acyl-carrier protein] (n-C16:1) → 1-hexadec-9-enoyl-sn-glycerol 3-phosphate + Acyl carrier protein  (cytosol)
   Genes: WP_077849653.1

46. 1-hexadec-7-enoyl-sn-glycerol 3-phosphate O-acyltransferase (n-C16:1), EC 2.3.1.51
   1-hexadec-9-enoyl-sn-glycerol 3-phosphate + Cis-hexadec-9-enoyl-[acyl-carrier protein] (n-C16:1) → Acyl carrier protein + 1,2-dihexadec-9-enoyl-sn-glycerol 3-phosphate  (cytosol)
   Genes: WP_077847702.1 or WP_077849607.1

47. Glycerol-3-phosphate acyltransferase (C18:0), EC 2.3.1.15
   Glycerol 3-phosphate + Octadecanoyl-ACP (n-C18:0ACP) → 1-octadecanoyl-sn-glycerol 3-phosphate + Acyl carrier protein  (cytosol)
   Genes: WP_077849653.1

48. 1-octadecanoyl-sn-glycerol 3-phosphate O-acyltransferase (n-C18:0), EC 2.3.1.51
   1-octadecanoyl-sn-glycerol 3-phosphate + Octadecanoyl-ACP (n-C18:0ACP) → Acyl carrier protein + 1,2-dioctadecanoyl-sn-glycerol 3-phosphate  (cytosol)
   Genes: WP_077847702.1 or WP_077849607.1

49. Glycerol-3-phosphate acyltransferase (C18:1), EC 2.3.1.15
   Glycerol 3-phosphate + Cis-octadec-11-enoyl-[acyl-carrier protein] (n-C18:1) → 1-octadec-11-enoyl-sn-glycerol 3-phosphate + Acyl carrier protein  (cytosol)
   Genes: WP_077849653.1

50. 1-octadec-7-enoyl-sn-glycerol 3-phosphate O-acyltransferase (n-C18:1), EC 2.3.1.51
   1-octadec-11-enoyl-sn-glycerol 3-phosphate + Cis-octadec-11-enoyl-[acyl-carrier protein] (n-C18:1) → Acyl carrier protein + 1,2-dioctadec-11-enoyl-sn-glycerol 3-phosphate  (cytosol)
   Genes: WP_077847702.1 or WP_077849607.1

51. Glycerol-3-phosphate dehydrogenase (NAD), EC 1.1.1.94
   Glycerol 3-phosphate + Nicotinamide adenine dinucleotide ⇌ Dihydroxyacetone phosphate + H+ + Nicotinamide adenine dinucleotide - reduced  (cytosol)
   Genes: WP_077847573.1

52. Lysophospholipase L2 (2-acylglycerophosphoethanolamine, n-C12:0)
   2-Acyl-sn-glycero-3-phosphoethanolamine (n-C12:0) + H2O → Dodecanoate (n-C12:0) + Sn-Glycero-3-phosphoethanolamine + H+  (cytosol)
   Genes: WP_077847008.1

53. Glycerophosphodiester phosphodiesterase (Glycerophosphoethanolamine), EC 3.1.4.46
   Sn-Glycero-3-phosphoethanolamine + H2O → Ethanolamine + Glycerol 3-phosphate + H+  (cytosol)
   Genes: WP_077846929.1

54. Lysophospholipase L2 (2-acylglycerophosphoethanolamine, n-C14:0)
   2-Acyl-sn-glycero-3-phosphoethanolamine (n-C14:0) + H2O → Sn-Glycero-3-phosphoethanolamine + H+ + Tetradecanoate (n-C14:0)  (cytosol)
   Genes: WP_077847008.1

55. Lysophospholipase L2 (2-acylglycerophosphoethanolamine, n-C16:0), EC 3.1.1.5
   2-Acyl-sn-glycero-3-phosphoethanolamine (n-C16:0) + H2O → Sn-Glycero-3-phosphoethanolamine + H+ + Hexadecanoate (n-C16:0)  (cytosol)
   Genes: WP_077847008.1

56. Lysophospholipase L2 (2-acylglycerophosphoethanolamine, n-C16:1)
   2-Acyl-sn-glycero-3-phosphoethanolamine (n-C16:1) + H2O → Sn-Glycero-3-phosphoethanolamine + H+ + Hexadecenoate (n-C16:1)  (cytosol)
   Genes: WP_077847008.1

57. Lysophospholipase L2 (2-acylglycerophosphoethanolamine, n-C18:0), EC 3.1.1.5
   2-Acyl-sn-glycero-3-phosphoethanolamine (n-C18:0) + H2O → Sn-Glycero-3-phosphoethanolamine + H+ + Octadecanoate (n-C18:0)  (cytosol)
   Genes: WP_077847008.1

58. 2-acyl-glycerophospho-glycerol acyltransferase (n-C18:0)
   2-Acyl-sn-glycero-3-phosphoglycerol (n-C18:0) + ATP + Octadecanoate (n-C18:0) → AMP + Phosphatidylglycerol (dioctadecanoyl, n-C18:0) + Diphosphate  (cytosol)

59. Lysophospholipase L2 (2-acylglycerophosphoethanolamine, n-C18:1)
   2-Acyl-sn-glycero-3-phosphoethanolamine (n-C18:1) + H2O → Sn-Glycero-3-phosphoethanolamine + H+ + Octadecenoate (n-C18:1)  (cytosol)
   Genes: WP_077847008.1

60. Lysophospholipase L2 (2-acylglycerophosphoglycerol, n-C14:0)
   2-Acyl-sn-glycero-3-phosphoglycerol (n-C14:0) + H2O → Glycerophosphoglycerol + H+ + Tetradecanoate (n-C14:0)  (cytosol)
   Genes: WP_077847008.1

61. Glycerophosphodiester phosphodiesterase (Glycerophosphoglycerol), EC 3.1.4.46
   Glycerophosphoglycerol + H2O → Glycerol + Glycerol 3-phosphate + H+  (cytosol)
   Genes: WP_077846929.1

62. Lysophospholipase L2 (2-acylglycerophosphoglycerol, n-C16:0)
   2-Acyl-sn-glycero-3-phosphoglycerol (n-C16:0) + H2O → Glycerophosphoglycerol + H+ + Hexadecanoate (n-C16:0)  (cytosol)
   Genes: WP_077847008.1

63. Lysophospholipase L2 (2-acylglycerophosphoglycerol, n-C16:1)
   2-Acyl-sn-glycero-3-phosphoglycerol (n-C16:1) + H2O → Glycerophosphoglycerol + H+ + Hexadecenoate (n-C16:1)  (cytosol)
   Genes: WP_077847008.1

64. Lysophospholipase L2 (2-acylglycerophosphoglycerol, n-C18:0)
   2-Acyl-sn-glycero-3-phosphoglycerol (n-C18:0) + H2O → Glycerophosphoglycerol + H+ + Octadecanoate (n-C18:0)  (cytosol)
   Genes: WP_077847008.1

65. Lysophospholipase L2 (2-acylglycerophosphoglycerol, n-C18:1)
   2-Acyl-sn-glycero-3-phosphoglycerol (n-C18:1) + H2O → Glycerophosphoglycerol + H+ + Octadecenoate (n-C18:1)  (cytosol)
   Genes: WP_077847008.1

66. Phosphatidate phosphatase (periplasmic, n-C18:0)
   H2O + 1,2-dioctadecanoyl-sn-glycerol 3-phosphate → 1,2-Diacyl-sn-glycerol (dioctadecanoyl, n-C18:0) + Phosphate  (periplasm)

67. Phosphatidylglycerol phosphate phosphatase (periplasm, n-C14:0), EC 3.1.3.27
   H2O + Phosphatidylglycerophosphate (didodecanoyl, n-C12:0) → Phosphatidylglycerol (didodecanoyl, n-C12:0) + Phosphate  (periplasm)

68. Cardiolipin synthase (periplasmic, n-C12:0)
   2 Phosphatidylglycerol (didodecanoyl, n-C12:0) ⇌ Cardiolipin (tetradodecanoyl, n-C12:0) + Glycerol  (periplasm)

69. Cardiolipin hydrolase (periplasm, n-C12:0)
   Cardiolipin (tetradodecanoyl, n-C12:0) + H2O → H+ + 1,2-didodecanoyl-sn-glycerol 3-phosphate + Phosphatidylglycerol (didodecanoyl, n-C12:0)  (periplasm)

70. Phosphatidate phosphatase (periplasmic, n-C12:0)
   H2O + 1,2-didodecanoyl-sn-glycerol 3-phosphate → 1,2-Diacyl-sn-glycerol (didodecanoyl, n-C12:0) + Phosphate  (periplasm)

71. Phospholipase A1 (phosphatidate, n-C12:0) (periplasm), EC 3.1.1.32
   H2O + 1,2-didodecanoyl-sn-glycerol 3-phosphate → 2-dodecanoyl-sn-glycerol 3-phosphate + Dodecanoate (n-C12:0)  (periplasm)

72. Cardiolipin synthase (periplasmic, n-C14:0)
   2 Phosphatidylglycerol (ditetradecanoyl, n-C14:0) ⇌ Cardiolipin (tetratetradecanoyl, n-C14:0) + Glycerol  (periplasm)

73. Cardiolipin hydrolase (periplasm, n-C14:0)
   Cardiolipin (tetratetradecanoyl, n-C14:0) + H2O → H+ + 1,2-ditetradecanoyl-sn-glycerol 3-phosphate + Phosphatidylglycerol (ditetradecanoyl, n-C14:0)  (periplasm)

74. Phosphatidate phosphatase (periplasmic, n-C14:0)
   H2O + 1,2-ditetradecanoyl-sn-glycerol 3-phosphate → 1,2-Diacyl-sn-glycerol (ditetradecanoyl, n-C14:0) + Phosphate  (periplasm)

75. Phospholipase A1 (phosphatidylglycerol, n-C14:0) (periplasm)
   H2O + Phosphatidylglycerol (ditetradecanoyl, n-C14:0) → 2-Acyl-sn-glycero-3-phosphoglycerol (n-C14:0) + H+ + Tetradecanoate (n-C14:0)  (periplasm)

76. Cardiolipin synthase (periplasmic, n-C16:0)
   2 Phosphatidylglycerol (dihexadecanoyl, n-C16:0) ⇌ Cardiolipin (tetrahexadecanoyl, n-C16:0) + Glycerol  (periplasm)

77. Cardiolipin hydrolase (periplasm, n-C16:0)
   Cardiolipin (tetrahexadecanoyl, n-C16:0) + H2O → H+ + 1,2-dihexadecanoyl-sn-glycerol 3-phosphate + Phosphatidylglycerol (dihexadecanoyl, n-C16:0)  (periplasm)

78. Phosphatidate phosphatase (periplasmic, n-C16:0), EC 3.1.3.4
   H2O + 1,2-dihexadecanoyl-sn-glycerol 3-phosphate → 1,2-Diacyl-sn-glycerol (dihexadecanoyl, n-C16:0) + Phosphate  (periplasm)

79. Phospholipase A1 (phosphatidylglycerol, n-C16:0) (periplasm)
   H2O + Phosphatidylglycerol (dihexadecanoyl, n-C16:0) → 2-Acyl-sn-glycero-3-phosphoglycerol (n-C16:0) + H+ + Hexadecanoate (n-C16:0)  (periplasm)

80. Cardiolipin synthase (periplasmic, n-C16:1)
   2 Phosphatidylglycerol (dihexadec-9-enoyl, n-C16:1) ⇌ Cardiolipin (tetrahexadec-9-enoyl, n-C16:1) + Glycerol  (periplasm)

81. Cardiolipin hydrolase (periplasm, n-C16:1)
   Cardiolipin (tetrahexadec-9-enoyl, n-C16:1) + H2O → H+ + 1,2-dihexadec-9-enoyl-sn-glycerol 3-phosphate + Phosphatidylglycerol (dihexadec-9-enoyl, n-C16:1)  (periplasm)

82. Phosphatidate phosphatase (periplasmic, n-C16:1)
   H2O + 1,2-dihexadec-9-enoyl-sn-glycerol 3-phosphate → 1,2-Diacyl-sn-glycerol (dihexadec-9-enoyl, n-C16:1) + Phosphate  (periplasm)

83. Phospholipase A1 (phosphatidylglycerol, n-C16:1) (periplasm)
   H2O + Phosphatidylglycerol (dihexadec-9-enoyl, n-C16:1) → 2-Acyl-sn-glycero-3-phosphoglycerol (n-C16:1) + H+ + Hexadecenoate (n-C16:1)  (periplasm)

84. Cardiolipin synthase (periplasmic, n-C18:1)
   2 Phosphatidylglycerol (dioctadec-11-enoyl, n-C18:1) ⇌ Cardiolipin (tetraoctadec-11-enoyl, n-C18:1) + Glycerol  (periplasm)

85. Cardiolipin hydrolase (periplasm, n-C18:1)
   Cardiolipin (tetraoctadec-11-enoyl, n-C18:1) + H2O → H+ + 1,2-dioctadec-11-enoyl-sn-glycerol 3-phosphate + Phosphatidylglycerol (dioctadec-11-enoyl, n-C18:1)  (periplasm)

86. Phosphatidate phosphatase (periplasmic, n-C18:1)
   H2O + 1,2-dioctadec-11-enoyl-sn-glycerol 3-phosphate → 1,2-Diacyl-sn-glycerol (dioctadec-11-enoyl, n-C18:1) + Phosphate  (periplasm)

87. Phospholipase A1 (phosphatidylglycerol, n-C18:1) (periplasm)
   H2O + Phosphatidylglycerol (dioctadec-11-enoyl, n-C18:1) → 2-Acyl-sn-glycero-3-phosphoglycerol (n-C18:1) + H+ + Octadecenoate (n-C18:1)  (periplasm)

88. Phosphatidylglycerol phosphate phosphatase (periplasm, n-C14:0)
   H2O + Phosphatidylglycerophosphate (ditetradecanoyl, n-C14:0) → Phosphatidylglycerol (ditetradecanoyl, n-C14:0) + Phosphate  (periplasm)

89. Phosphatidylglycerol phosphate phosphatase (periplasm, n-C16:0), EC 3.1.3.27
   H2O + Phosphatidylglycerophosphate (dihexadecanoyl, n-C16:0) → Phosphatidylglycerol (dihexadecanoyl, n-C16:0) + Phosphate  (periplasm)

90. Phosphatidylglycerol phosphate phosphatase (periplasm, n-C16:1), EC 3.1.3.27
   H2O + Phosphatidylglycerophosphate (dihexadec-9-enoyl, n-C16:1) → Phosphatidylglycerol (dihexadec-9-enoyl, n-C16:1) + Phosphate  (periplasm)

91. Phosphatidylglycerol phosphate phosphatase (periplasm, n-C18:0), EC 3.1.3.27
   H2O + Phosphatidylglycerophosphate (dioctadecanoyl, n-C18:0) → Phosphatidylglycerol (dioctadecanoyl, n-C18:0) + Phosphate  (periplasm)

92. Phospholipase A1 (phosphatidylglycerol, n-C18:0) (periplasm)
   H2O + Phosphatidylglycerol (dioctadecanoyl, n-C18:0) → 2-Acyl-sn-glycero-3-phosphoglycerol (n-C18:0) + H+ + Octadecanoate (n-C18:0)  (periplasm)

93. Phosphatidylglycerol phosphate phosphatase (periplasm, n-C18:1), EC 3.1.3.27
   H2O + Phosphatidylglycerophosphate (dioctadec-11-enoyl, n-C18:1) → Phosphatidylglycerol (dioctadec-11-enoyl, n-C18:1) + Phosphate  (periplasm)

94. Phospholipase A1 (phosphatidylethanolamine, n-C12:0) (periplasm)
   H2O + Phosphatidylethanolamine (didodecanoyl, n-C12:0) → 2-Acyl-sn-glycero-3-phosphoethanolamine (n-C12:0) + Dodecanoate (n-C12:0) + H+  (periplasm)

95. Phospholipase A1 (phosphatidylethanolamine, n-C14:0) (periplasm)
   H2O + Phosphatidylethanolamine (ditetradecanoyl, n-C14:0) → 2-Acyl-sn-glycero-3-phosphoethanolamine (n-C14:0) + H+ + Tetradecanoate (n-C14:0)  (periplasm)

96. Phospholipase A1 (phosphatidylethanolamine, n-C14:1) (periplasm)
   H2O + Phosphatidylethanolamine (ditetradec-7-enoyl, n-C14:1) → 2-Acyl-sn-glycero-3-phosphoethanolamine (n-C14:1) + H+ + Tetradecenoate (n-C14:1)  (periplasm)

97. Phospholipase A1 (phosphatidylethanolamine, n-C16:0) (periplasm), EC 3.1.1.32
   H2O + Phosphatidylethanolamine (dihexadecanoyl, n-C16:0) → 2-Acyl-sn-glycero-3-phosphoethanolamine (n-C16:0) + H+ + Hexadecanoate (n-C16:0)  (periplasm)

98. Phospholipase A1 (phosphatidylethanolamine, n-C16:1) (periplasm)
   H2O + Phosphatidylethanolamine (dihexadec-9enoyl, n-C16:1) → 2-Acyl-sn-glycero-3-phosphoethanolamine (n-C16:1) + H+ + Hexadecenoate (n-C16:1)  (periplasm)

99. Phospholipase A1 (phosphatidylethanolamine, n-C18:0) (periplasm), EC 3.1.1.32
   H2O + Phosphatidylethanolamine (dioctadecanoyl, n-C18:0) → 2-Acyl-sn-glycero-3-phosphoethanolamine (n-C18:0) + H+ + Octadecanoate (n-C18:0)  (periplasm)

100. Phospholipase A1 (phosphatidylethanolamine, n-C18:1) (periplasm)
   H2O + Phosphatidylethanolamine (dioctadec-11-enoyl, n-C18:1) → 2-Acyl-sn-glycero-3-phosphoethanolamine (n-C18:1) + H+ + Octadecenoate (n-C18:1)  (periplasm)

101. Sulfite reductase
   5 H+ + 3 Nicotinamide adenine dinucleotide - reduced + Sulfite → 3 H2O + Hydrogen sulfide + 3 Nicotinamide adenine dinucleotide  (cytosol)

Subsystem: Glycerophospholipid metabolism